EFNA1
Organism: Ovis aries

Receptors in cell-cell communication lists:
EPHA1: listed by ConnectomeDB2025; inferred from the human pair; PMID 11519828, 17634955, 19118217, 22568954
EPHA10: listed by ConnectomeDB2025; inferred from the human pair; PMID 15777695
EPHA2: listed by ConnectomeDB2025; inferred from the human pair; PMID 11146556, 14692877, 15777695, 22568954, 32170114
EPHA3: listed by ConnectomeDB2025; inferred from the human pair; PMID 22568954
EPHA4: listed by ConnectomeDB2025; inferred from the human pair; PMID 10366629, 12775584, 22568954
EPHA5: listed by ConnectomeDB2025; inferred from the human pair; PMID 22568954, 8755474
EPHA6: listed by ConnectomeDB2025; inferred from the human pair; PMID 22568954, 8755474
EPHA7: listed by ConnectomeDB2025; inferred from the human pair; PMID 22568954
EPHA8: listed by ConnectomeDB2025; inferred from the human pair; PMID 10515610, 22568954
EPHB2: listed by ConnectomeDB2025; inferred from the human pair; PMID 22568954